Glutathione metabolism in Thermovirga lienii DSM 17291

Class: Sulfur metabolism. Proteins placed by automatic annotation (unreviewed entries).

Member: glutathione gamma-glutamate hydrolase (EC 3.4.19.13); gamma-glutamyltransferase (EC 2.3.2.2). Genes: Tlie_1762 (G7V8M3)
  glutathione + H2O = L-cysteinylglycine + L-glutamate [RHEA:28807]
  an N-terminal (5-L-glutamyl)-[peptide] + an alpha-amino acid = 5-L-glutamyl amino acid + an N-terminal L-alpha-aminoacyl-[peptide] [RHEA:23904]
  an S-substituted glutathione + H2O = an S-substituted L-cysteinylglycine + L-glutamate [RHEA:59468]
